Organism: Brachypodium distachyon. PlantSEED functional roles with their genes and reactions; genes were assigned by protein similarity to curated Arabidopsis enzymes.

Pyridoxal reductase (EC 1.1.1.65)
  genes: Bradi3g30847.1
  NADP + Pyridoxol <=> NADPH + H+ + Pyridoxal
Pyridoxal kinase (EC 2.7.1.35)
  genes: Bradi4g02640.2
  ATP + Pyridoxol <=> ADP + H+ + Pyridoxine phosphate
  ATP + PM <=> ADP + H+ + Pyridoxamine phosphate
  ATP + Pyridoxal <=> ADP + Pyridoxal phosphate + H+
Pyridoxamine 5'-phosphate oxidase (EC 1.4.3.5)
  genes: Bradi3g23340.4
  O2 + Pyridoxine phosphate => Pyridoxal phosphate + H2O2
  H2O + O2 + Pyridoxamine phosphate => NH3 + Pyridoxal phosphate + H2O2
Pyridoxine biosynthesis glutamine amidotransferase, glutaminase subunit (EC 2.4.2.-)
  genes: Bradi1g72950.1, Bradi3g02840.1
  L-Glutamine + ribose-5-phosphate + Glyceraldehyde3-phosphate => 3 H2O + Phosphate + Pyridoxal phosphate + L-Glutamate + H+
Pyridoxine biosynthesis glutamine amidotransferase, synthase subunit (EC 2.4.2.-)
  genes: Bradi1g74300.1, Bradi1g59870.1
  L-Glutamine + ribose-5-phosphate + Glyceraldehyde3-phosphate => 3 H2O + Phosphate + Pyridoxal phosphate + L-Glutamate + H+

PlantSEED subsystem: Pyridoxine (vitamin B6) biosynthesis.
Class: Cofactors
MetaCyc pathways covered: pyridoxal 5'-phosphate salvage I; pyridoxal 5'-phosphate biosynthesis II